Organism: Luteibacter rhizovicinus DSM 16549 LJ96, genome GCF_001887595.1 (Gammaproteobacteria); 7 of 9 orthologous groups of one pathway present.

- FolE, GTP cyclohydrolase I (COG0302; EC 3.5.4.16): BJI69_RS09730 (WP_046967967.1, 198 aa)
  GTP + H2O = 7,8-dihydroneopterin 3'-triphosphate + formate + H(+)
- FolE2, GTP cyclohydrolase II (COG1469; EC 3.5.4.16): BJI69_RS00735 (WP_046978934.1, 308 aa)
  GTP + H2O = 7,8-dihydroneopterin 3'-triphosphate + formate + H(+)
- FolB, Dihydroneopterin aldolase (COG1539; EC 4.1.2.25): BJI69_RS09375 (WP_046968181.1, 119 aa)
  7,8-dihydroneopterin = 6-hydroxymethyl-7,8-dihydropterin + glycolaldehyde
- FolK, 7,8-dihydro-6-hydroxymethylpterin-pyrophosphokinase (COG0801; EC 2.7.6.3): BJI69_RS00240 (WP_046967405.1, 160 aa), BJI69_RS09380 (WP_046968180.1, 172 aa)
  6-hydroxymethyl-7,8-dihydropterin + ATP = (7,8-dihydropterin-6-yl)methyl diphosphate + AMP + H(+)
- FolP, Dihydropteroate synthase (COG0294; EC 2.5.1.15): BJI69_RS20360 (WP_046969238.1, 300 aa)
  (7,8-dihydropterin-6-yl)methyl diphosphate + 4-aminobenzoate = 7,8-dihydropteroate + diphosphate
- FolC, Folylpolyglutamate synthase/Dihydrofolate synthase (COG0285; EC 6.3.2.12;EC 6.3.2.17): BJI69_RS00395 (WP_244465249.1, 432 aa)
  7,8-dihydropteroate + L-glutamate + ATP = 7,8-dihydrofolate + ADP + phosphate + H(+); (6S)-5,6,7,8-tetrahydrofolyl-(gamma-L-Glu)(n) + L-glutamate + ATP = (6S)-5,6,7,8-tetrahydrofolyl-(gamma-L-Glu)(n+1) + ADP + phosphate + H(+)
- FolA, Dihydrofolate reductase (COG0262; EC 1.5.1.3): BJI69_RS01525 (WP_046967268.1, 162 aa), BJI69_RS15215 (WP_046967146.1, 213 aa), BJI69_RS17665 (WP_046967771.1, 177 aa)
  (6S)-5,6,7,8-tetrahydrofolate + NADP(+) = 7,8-dihydrofolate + NADPH + H(+)
Not found in this genome: NIF3 (COG0327), PhoA (COG1785)

Pathway or system: Folate biosynthesis.
